A KEGG organism pathway
Organism: Sodalis ligni (Prokaryotes > Bacteria > Enterobacteria > Sodalis)
Projected from a reference pathway through KEGG orthologs, so not all of it need apply to this organism.

Reactions
  Urea => CO2. Urea + H2O <=> CO2 + 2 Ammonia (R00131, EC 3.5.1.5). Catalysed by urease subunit alpha: ureC (GTU79_20400); urease subunit beta: GTU79_20405; urease subunit gamma: GTU79_20410.
  Urea => Urea-1-carboxylate. ATP + Urea + HCO3- <=> ADP + Orthophosphate + Urea-1-carboxylate (R00774, EC 6.3.4.6). Catalysed by urea/guanidine carboxylase: uca (GTU79_17320).
  Urea-1-carboxylate => CO2. Urea-1-carboxylate + H2O <=> 2 CO2 + 2 Ammonia (R00005, EC 3.5.1.54). Catalysed by allophanate hydrolase: atzF (GTU79_17330).
  Urea => HCO3-. Urea + 2 H2O <=> HCO3- + 2 Ammonia (R13420, EC 3.5.1.5). Catalysed by urease subunit alpha: ureC; urease subunit beta: GTU79_20405; urease subunit gamma: GTU79_20410.
  Biuret => Urea-1-carboxylate. Biuret + H2O <=> Urea-1-carboxylate + Ammonia (R05563, EC 3.5.1.84). Catalysed by biuret amidohydrolase: GTU79_17400.
  ATP + Guanidine + HCO3- <=> ADP + Orthophosphate + Carboxyguanidine (R13626, EC 6.3.4.26). Catalysed by urea/guanidine carboxylase: uca.
  Carboxyguanidine + H2O <=> Urea-1-carboxylate + Ammonia (R13628, EC 3.5.1.140). Catalysed by carboxyguanidine deiminase: GTU79_17310; carboxyguanidine deiminase: GTU79_17315.

The pathway described above: Atrazine degradation - Sodalis ligni
KEGG pathway slig00791
Class: Metabolism > Xenobiotics biodegradation and metabolism
